# Peptidoglycan biosynthesis - Aurantiacibacter gangjinensis
KEGG pathway egn00550
Organism: Aurantiacibacter gangjinensis (Prokaryotes > Bacteria > Alphaproteobacteria > Aurantiacibacter)
Derived from the reference map by orthology, which does not show that the pathway is active here.
Class: Metabolism > Glycan biosynthesis and metabolism

Reactions:
UDP-N-acetyl-alpha-D-glucosamine => UDP-N-acetyl-3-(1-carboxyvinyl)-D-glucosamine. Phosphoenolpyruvate + UDP-N-acetyl-alpha-D-glucosamine <=> UDP-N-acetyl-3-(1-carboxyvinyl)-D-glucosamine + Orthophosphate (R00660, EC 2.5.1.7). Catalysed by UDP-N-acetylglucosamine 1-carboxyvinyltransferase: BMF35_a2096.
UDP-N-acetyl-3-(1-carboxyvinyl)-D-glucosamine => UDP-N-acetylmuramate. UDP-N-acetylmuramate + NAD+ <=> UDP-N-acetyl-3-(1-carboxyvinyl)-D-glucosamine + NADH + H+ (R03191, EC 1.3.1.98). Catalysed by UDP-N-acetylmuramate dehydrogenase: BMF35_a0176.
UDP-N-acetylmuramate => UDP-N-acetylmuramoyl-L-alanine. ATP + UDP-N-acetylmuramate + L-Alanine <=> ADP + Orthophosphate + UDP-N-acetylmuramoyl-L-alanine (R03193, EC 6.3.2.8). Catalysed by UDP-N-acetylmuramate--alanine ligase: BMF35_a0177, BMF35_a1669.
UDP-N-acetylmuramoyl-L-alanine => UDP-N-acetylmuramoyl-L-alanyl-D-glutamate. ATP + UDP-N-acetylmuramoyl-L-alanine + D-Glutamate <=> ADP + Orthophosphate + UDP-N-acetylmuramoyl-L-alanyl-D-glutamate (R02783, EC 6.3.2.9). Catalysed by UDP-N-acetylmuramoylalanine--D-glutamate ligase: BMF35_a0180.
UDP-N-acetylmuramoyl-L-alanyl-gamma-D-glutamyl-L-lysine + D-Alanyl-D-alanine => UDPMurNAc(oyl-L-Ala-D-gamma-Glu-L-Lys-D-Ala-D-Ala). ATP + UDP-N-acetylmuramoyl-L-alanyl-gamma-D-glutamyl-L-lysine + D-Alanyl-D-alanine <=> ADP + Orthophosphate + UDPMurNAc(oyl-L-Ala-D-gamma-Glu-L-Lys-D-Ala-D-Ala) (R04573, EC 6.3.2.10). Catalysed by UDP-N-acetylmuramoyl-tripeptide--D-alanyl-D-alanine ligase: BMF35_a0182.
UDPMurNAc(oyl-L-Ala-D-gamma-Glu-L-Lys-D-Ala-D-Ala) + di-trans,poly-cis-Undecaprenyl phosphate => MurAc(oyl-L-Ala-D-gamma-Glu-L-Lys-D-Ala-D-Ala)-diphospho-undecaprenol. UDPMurNAc(oyl-L-Ala-D-gamma-Glu-L-Lys-D-Ala-D-Ala) + di-trans,poly-cis-Undecaprenyl phosphate <=> UMP + MurAc(oyl-L-Ala-D-gamma-Glu-L-Lys-D-Ala-D-Ala)-diphospho-undecaprenol (R05629, EC 2.7.8.13). Catalysed by phospho-N-acetylmuramoyl-pentapeptide-transferase: BMF35_a0181.
MurAc(oyl-L-Ala-D-gamma-Glu-L-Lys-D-Ala-D-Ala)-diphospho-undecaprenol => Undecaprenyl-diphospho-N-acetylmuramoyl-(N-acetylglucosamine)-L-alanyl-gamma-D-glutamyl-L-lysyl-D-alanyl-D-alanine. MurAc(oyl-L-Ala-D-gamma-Glu-L-Lys-D-Ala-D-Ala)-diphospho-undecaprenol + UDP-N-acetyl-alpha-D-glucosamine <=> Undecaprenyl-diphospho-N-acetylmuramoyl-(N-acetylglucosamine)-L-alanyl-gamma-D-glutamyl-L-lysyl-D-alanyl-D-alanine + UDP (R05662, EC 2.4.1.227). Catalysed by UDP-N-acetylglucosamine--N-acetylmuramyl-(pentapeptide) pyrophosphoryl-undecaprenol N-acetylglucosamine transferase: BMF35_a0178.
UDP-N-acetylmuramoyl-L-alanyl-D-glutamate => UDP-N-acetylmuramoyl-L-alanyl-gamma-D-glutamyl-meso-2,6-diaminopimelate. ATP + UDP-N-acetylmuramoyl-L-alanyl-D-glutamate + meso-2,6-Diaminoheptanedioate <=> ADP + Orthophosphate + UDP-N-acetylmuramoyl-L-alanyl-gamma-D-glutamyl-meso-2,6-diaminopimelate (R02788, EC 6.3.2.13). Catalysed by UDP-N-acetylmuramoyl-L-alanyl-D-glutamate--2,6-diaminopimelate ligase: BMF35_a0183.
UDP-N-acetylmuramoyl-L-alanyl-gamma-D-glutamyl-meso-2,6-diaminopimelate + D-Alanyl-D-alanine => UDP-N-acetylmuramoyl-L-alanyl-D-glutamyl-6-carboxy-L-lysyl-D-alanyl-D-alanine. ATP + UDP-N-acetylmuramoyl-L-alanyl-gamma-D-glutamyl-meso-2,6-diaminopimelate + D-Alanyl-D-alanine <=> ADP + Orthophosphate + UDP-N-acetylmuramoyl-L-alanyl-D-glutamyl-6-carboxy-L-lysyl-D-alanyl-D-alanine (R04617, EC 6.3.2.10). Catalysed by UDP-N-acetylmuramoyl-tripeptide--D-alanyl-D-alanine ligase: BMF35_a0182.
UDP-N-acetylmuramoyl-L-alanyl-D-glutamyl-6-carboxy-L-lysyl-D-alanyl-D-alanine + di-trans,poly-cis-Undecaprenyl phosphate => Undecaprenyl-diphospho-N-acetylmuramoyl-L-alanyl-D-glutamyl-meso-2,6-diaminopimeloyl-D-alanyl-D-alanine. UDP-N-acetylmuramoyl-L-alanyl-D-glutamyl-6-carboxy-L-lysyl-D-alanyl-D-alanine + di-trans,poly-cis-Undecaprenyl phosphate <=> UMP + Undecaprenyl-diphospho-N-acetylmuramoyl-L-alanyl-D-glutamyl-meso-2,6-diaminopimeloyl-D-alanyl-D-alanine (R05630, EC 2.7.8.13). Catalysed by phospho-N-acetylmuramoyl-pentapeptide-transferase: BMF35_a0181.
Undecaprenyl-diphospho-N-acetylmuramoyl-L-alanyl-D-glutamyl-meso-2,6-diaminopimeloyl-D-alanyl-D-alanine => Undecaprenyl-diphospho-N-acetylmuramoyl-(N-acetylglucosamine)-L-alanyl-D-glutamyl-meso-2,6-diaminopimeloyl-D-alanyl-D-alanine. Undecaprenyl-diphospho-N-acetylmuramoyl-L-alanyl-D-glutamyl-meso-2,6-diaminopimeloyl-D-alanyl-D-alanine + UDP-N-acetyl-alpha-D-glucosamine <=> Undecaprenyl-diphospho-N-acetylmuramoyl-(N-acetylglucosamine)-L-alanyl-D-glutamyl-meso-2,6-diaminopimeloyl-D-alanyl-D-alanine + UDP (R05032, EC 2.4.1.227). Catalysed by UDP-N-acetylglucosamine--N-acetylmuramyl-(pentapeptide) pyrophosphoryl-undecaprenol N-acetylglucosamine transferase: BMF35_a0178.
UDP-N-acetyl-3-(1-carboxyvinyl)-D-glucosamine => UDP-N-acetylmuramate. UDP-N-acetylmuramate + NADP+ <=> UDP-N-acetyl-3-(1-carboxyvinyl)-D-glucosamine + NADPH + H+ (R03192, EC 1.3.1.98). Catalysed by UDP-N-acetylmuramate dehydrogenase: BMF35_a0176.
D-Alanine <=> D-Alanyl-D-alanine. ATP + 2 D-Alanine <=> ADP + Orthophosphate + D-Alanyl-D-alanine (R01150, EC 6.3.2.4). Catalysed by D-alanine-D-alanine ligase: BMF35_a0175, BMF35_a2032.
trans,trans-Farnesyl diphosphate => di-trans,poly-cis-Undecaprenyl diphosphate. trans,trans-Farnesyl diphosphate + 8 Isopentenyl diphosphate <=> di-trans,poly-cis-Undecaprenyl diphosphate + 8 Diphosphate (R06447, EC 2.5.1.31). Catalysed by undecaprenyl diphosphate synthase: BMF35_a2186.
di-trans,poly-cis-Undecaprenyl diphosphate => di-trans,poly-cis-Undecaprenyl phosphate. di-trans,poly-cis-Undecaprenyl diphosphate + H2O <=> di-trans,poly-cis-Undecaprenyl phosphate + Orthophosphate (R05627, EC 3.6.1.27). Catalysed by undecaprenyl-diphosphatase: BMF35_a0473.

Other genes on the map:
BMF35_a0301: Monofunctional biosynthetic peptidoglycan transglycosylase [K03814; EC 2.4.99.28]
BMF35_a0965: Multimodular transpeptidase-transglycosylase [K05366; EC 2.4.99.28, 3.4.16.4]
BMF35_a2027: Multimodular transpeptidase-transglycosylase [K05366; EC 2.4.99.28, 3.4.16.4]
BMF35_a2385: Multimodular transpeptidase-transglycosylase [K05366; EC 2.4.99.28, 3.4.16.4]
BMF35_a0179: Cell division protein FtsW [K03588; EC 2.4.99.28]
BMF35_a1852: Rod shape-determining protein RodA [K05837; EC 2.4.99.28]
BMF35_a1853: Penicillin-binding protein 2 (PBP-2) [K05515; EC 3.4.16.4]
BMF35_a0184: Cell division protein FtsI Peptidoglycan synthetase [K03587; EC 3.4.16.4]
BMF35_a1947: D-alanyl-D-alanine carboxypeptidase [K07258; EC 3.4.16.4]
